Organism: Solanum tuberosum
Source: MapMan bin assignment (PLAZA 5.0)

Genes assigned to this bin (1):
- LOC102599159 (uncharacterized LOC102599159)

MapMan bin: Chromatin organisation > DNA methylation > RNA-independent DNA methylation > BRAT1-BRP1 anti-silencing regulator complex > component BRP1
Identifier: 12.5.2.6.2
Parent bin: Chromatin organisation > DNA methylation > RNA-independent DNA methylation > BRAT1-BRP1 anti-silencing regulator complex
